Organism: Oryza sativa Japonica Group
Source: MapMan bin assignment (MapMan store resource 541)

Subunit NRPB1 (1):
- LOC4337831 (DNA-directed RNA polymerase II subunit RPB1)

Subunit NRPB3 (1):
- LOC4346392 (DNA-directed RNA polymerases II, IV and V subunit 3)

Subunit NRPB4 (1):
LOC4328083

Subunit NRPB5 (2):
LOC4327549, LOC9270850

Subunit NRPB7 (1):
LOC4338726

Subunit NRPB9 (3):
LOC4331295, LOC4343902, LOC4352511

Subunit NRPB11 (1):
- LOC4342517 (DNA-directed RNA polymerases II, IV and V subunit 11)

MapMan bin: RNA biosynthesis > DNA-dependent RNA polymerase complexes > RNA polymerase II complex
Identifier: 15.1.2
Parent bin: RNA biosynthesis > DNA-dependent RNA polymerase complexes
Child terms with annotated genes: RNA biosynthesis > DNA-dependent RNA polymerase complexes > RNA polymerase II complex > subunit NRPB1 (1); RNA biosynthesis > DNA-dependent RNA polymerase complexes > RNA polymerase II complex > subunit NRPB3 (1); RNA biosynthesis > DNA-dependent RNA polymerase complexes > RNA polymerase II complex > subunit NRPB4 (1); RNA biosynthesis > DNA-dependent RNA polymerase complexes > RNA polymerase II complex > subunit NRPB5 (2); RNA biosynthesis > DNA-dependent RNA polymerase complexes > RNA polymerase II complex > subunit NRPB7 (1); RNA biosynthesis > DNA-dependent RNA polymerase complexes > RNA polymerase II complex > subunit NRPB9 (3); RNA biosynthesis > DNA-dependent RNA polymerase complexes > RNA polymerase II complex > subunit NRPB11 (1)
